Ribosome biogenesis in eukaryotes - Methanomethylovorans hollandica
KEGG pathway mhz03008
Organism: Methanomethylovorans hollandica (Prokaryotes > Archaea > Methanobacteriota > Methanomethylovorans)
Genes are placed on KEGG's reference pathway by orthology. The organism may not use every step.
Class: Genetic Information Processing > Translation

Ribosomes are the cellular factories responsible for making proteins. In eukaryotes, ribosome biogenesis involves the production and correct assembly of four rRNAs and about 80 ribosomal proteins. It requires hundreds of factors not present in the mature particle. In the absence of these proteins, ribosome biogenesis is stalled and cell growth is terminated even under optimal growth conditions. The primary pre-rRNA transcript is assembled into the 90S pre-ribosome, which contains both 40S and 60S assembly factors. Within this complex, the pre-rRNA is cleaved. pre-60S ribosomes are subjected to several sequential processing steps in the nucleoplasm involving numerous assembly intermediates before it is exported to the cytoplasm and matured into the 60S ribosomal subunit. The pre-40S ribosome is matured to the small ribosomal subunit in the cytoplasm by cleavage.

Genes
* Metho_1889: putative exosome subunit/U3 small nucleolar ribonucleoprotein (snoRNP) component, contains IMP4 domain [K14561]
* Metho_0054: rRNA biogenesis protein [K14564]
* Metho_0396: putative Zn-ribbon RNA-binding protein [K11130]
* Metho_2017: RNase P/RNase MRP subunit p29 [K03538; EC 3.1.26.5]
* Metho_1881: RNase P/RNase MRP subunit POP5 [K03537; EC 3.1.26.5]
* Metho_1880: RNase P/RNase MRP subunit p30 [K03539; EC 3.1.26.5]
* Metho_0197: putative GTPase [K06943]
* Metho_0987: NMD protein affecting ribosome stability and mRNA decay [K07562]
* Metho_0858: translation initiation factor eIF-6, putative [K03264]
* Metho_1883: rRNA metabolism protein, SBDS family [K14574]
* Metho_2181: putative nucleoside kinase, CMP and AMP kinase [K18532; EC 2.7.4.3]
* Metho_0230: serine/threonine protein kinase involved in cell cycle control [K07178; EC 2.7.11.1]
* Metho_0800: RIO-like serine/threonine protein kinase fused to N-terminal HTH domain protein [K07179; EC 2.7.11.1]
